Reproductive meristem phase change

Organism: Eragrostis tef
Source: Plant Reactome R-ETE-9608575; GO: vegetative to reproductive phase transition of meristem (GO:0010228)

Inferred computationally, by protein orthology, from the curated rice pathway; names of forms and residue numbers follow that pathway's proteins.

Part of: Reproductive structure development

Steps (the source gives no order; links and order are inferred where one step's product is used by another):

(1) Localization of GRF10
Reaction: Homologues of GRF10 [cytosol] => Homologues of GRF10 [nucleoplasm]
Where:
  Homologues of GRF10 = any of Et_1B_013172, Et_1A_009499
Leads to: step 2

(2) GRF10:GIF1 complex formation
Reaction: Homologues of GIF1 + Homologues of GRF10 => GRF10:GIF1 complex
Location: nucleoplasm
Where:
  Homologues of GIF1 = any of Et_4A_033721, Et_4B_037863
  GRF10:GIF1 complex = complex of Homologues of GIF1, Homologues of GRF10

(3) Localization of GRF6
Reaction: Homologues of GRF6 [cytosol] => Homologues of GRF6 [nucleoplasm]
Where:
  Homologues of GRF6 = any of Et_4A_033691, Et_4B_039612
Leads to: step 4

(4) GRF6:GIF1 complex formation
Reaction: Homologues of GIF1 + Homologues of GRF6 => GRF6:GIF1 complex
Location: nucleoplasm
Where:
  GRF6:GIF1 complex = complex of Homologues of GIF1, Homologues of GRF6

(5) Localization of IDS1
Reaction: Homologues of IDS1 [cytosol] => Homologues of IDS1 [nucleoplasm]
Where:
  Homologues of IDS1 = any of Et_4B_038326, Et_4A_034179
Leads to: step 6

(6) IDS1:ASP1 complex formation
Reaction: Homologues of TPL/TPR2 + Homologues of IDS1 => IDS1:ASP1 complex
Location: nucleoplasm
Where:
  Homologues of TPL/TPR2 = any of Et_8B_059318, Et_8A_056953
  IDS1:ASP1 complex = complex of Homologues of TPL/TPR2, Homologues of IDS1

(7) Localization of SNB
Reaction: Homologues of SNB [cytosol] => Homologues of SNB [nucleoplasm]
Where:
  Homologues of SNB = any of Et_5B_043855, Et_5A_041149
Leads to: step 8

(8) SNB:ASP1 complex formation
Reaction: Homologues of TPL/TPR2 + Homologues of SNB => SNB:ASP1 complex
Location: nucleoplasm
Where:
  SNB:ASP1 complex = complex of Homologues of SNB, Homologues of TPL/TPR2

(9) Localization of GAMYB
Reaction: Homologues of GAMYB [cytosol] => Homologues of GAMYB [nucleoplasm]
Where:
  Homologues of GAMYB = any of Et_3B_029615, Et_3A_025237

(10) Localization of SPL17
Reaction: Homologues of SPL17 [cytosol] => Homologues of SPL17 [nucleoplasm]
Where:
  Homologues of SPL17 = any of Et_2B_022291, Et_2A_016014

(11) Localization of SPL14
Reaction: Homologues of IPA1 (SPL14) [cytosol] => Homologues of IPA1 (SPL14) [nucleoplasm]
Where:
  Homologues of IPA1 (SPL14) = any of Et_8A_057485, Et_8B_060601

(12) Conversion of inactive cytokinin to active cytokinin
Reaction: H2O + 9-ribosyl-trans-zeatin 5'-phosphate [cytosol] => trans-zeatin [cytosol] + D-ribose 5-phosphate [cytosol]
Enzyme or catalyst: Homologues of LOG [cytosol], hydrolase activity, hydrolyzing N-glycosyl compounds (EC 3.2.2)
Where:
  D-ribose 5-phosphate = D-ribofuranose 5-phosphate(2-)
  Homologues of LOG = any of Et_3A_024286, Et_3B_028662

(13) Localization of AFB2
Reaction: Homologues of AFB2 [cytosol] => Homologues of AFB2 [nucleoplasm]
Where:
  Homologues of AFB2 = any of Et_7A_050904, Et_7B_053631

(14) Localization of TIR1
Reaction: Homologues of TIR1 [cytosol] => Homologues of TIR1 [nucleoplasm]
Where:
  Homologues of TIR1 = any of Et_9B_065244, Et_9A_062689

Members (24): Et_1A_009499, Et_1B_013172, Et_2A_016014, Et_2B_022291, Et_3A_024286, Et_3A_025237, Et_3B_028662, Et_3B_029615, Et_4A_033691, Et_4A_033721, Et_4A_034179, Et_4B_037863, Et_4B_038326, Et_4B_039612, Et_5A_041149, Et_5B_043855, Et_7A_050904, Et_7B_053631, Et_8A_056953, Et_8A_057485, Et_8B_059318, Et_8B_060601, Et_9A_062689, Et_9B_065244